Pathway: Arachidonic acid metabolism - Bombyx mori (domestic silkworm)
KEGG pathway bmor00590
Organism: Bombyx mori (domestic silkworm) (Eukaryotes > Animals > Insects > Lepidoptera)
Derived from the reference map by orthology, which does not show that the pathway is active here.
Class: Metabolism > Lipid metabolism

[Reactions]
Phosphatidylcholine <=> Arachidonate. Phosphatidylcholine + H2O <=> 1-Acyl-sn-glycero-3-phosphocholine + Arachidonate (R01317, EC 3.1.1.4). Catalysed by secretory phospholipase A2: 101744607, 101744895, 101745772, 101746203, 101746346, 101746486, 101741164, 101743096, 101745916, 101746631, GXIVsPLA2 (119628361); phospholipase B1, membrane-associated: 101738273; calcium-independent phospholipase A2: iPLA2-VIA (101741228).
Prostaglandin F2alpha => 15-Keto-prostaglandin F2alpha. Prostaglandin F2alpha + NAD+ <=> 15-Keto-prostaglandin F2alpha + NADH + H+ (R02683, EC 1.1.1.141). Catalysed by 15-hydroxyprostaglandin dehydrogenase (NAD): 101746224, 105842445, 101746786, 101746503, 101746928, 101744069, 101746934, 101747118, 101735322, 101745613, 101745470, 101737635, 101742233, 101747201, 101745452, 732963, 101745595, 101735984, 101738555, Adh (733056), 101746795, 101737773, 101744214, 119628394, 101737234, 101744052, 105842479.
Prostaglandin H2 <=> Prostaglandin E2 (R02265, EC 5.3.99.3). Catalysed by microsomal prostaglandin-E synthase 2: Su(P) (101746997); cytosolic prostaglandin-E synthase: 692504, 101746199.
Prostaglandin E2 => (5Z,13E)-11alpha-Hydroxy-9,15-dioxoprost-5,13-dienoate. Prostaglandin E2 + NAD+ <=> (5Z,13E)-11alpha-Hydroxy-9,15-dioxoprost-5,13-dienoate + NADH + H+ (R02580, EC 1.1.1.141). Catalysed by 15-hydroxyprostaglandin dehydrogenase (NAD): 101746224, 105842445, 101746786, 101746503, 101746928, 101744069, 101746934, 101747118, 101735322, 101745613, 101745470, 101737635, 101742233, 101747201, 101745452, 732963, 101745595, 101735984, 101738555, Adh, 101746795, 101737773, 101744214, 119628394, 101737234, 101744052, 105842479.
(5Z,13E)-11alpha-Hydroxy-9,15-dioxoprost-5,13-dienoate => (5Z)-11alpha-Hydroxy-9,15-dioxoprostanoate. (5Z)-11alpha-Hydroxy-9,15-dioxoprostanoate + NAD+ <=> (5Z,13E)-11alpha-Hydroxy-9,15-dioxoprost-5,13-dienoate + NADH + H+ (R04556, EC 1.3.1.48). Catalysed by prostaglandin reductase 1: 101737376, 778466, 101737085.
(5Z,13E)-11alpha-Hydroxy-9,15-dioxoprost-5,13-dienoate => (5Z)-11alpha-Hydroxy-9,15-dioxoprostanoate. (5Z)-11alpha-Hydroxy-9,15-dioxoprostanoate + NADP+ <=> (5Z,13E)-11alpha-Hydroxy-9,15-dioxoprost-5,13-dienoate + NADPH + H+ (R04557, EC 1.3.1.48). Catalysed by prostaglandin reductase 1: 101737376, 778466, 101737085.
Prostaglandin E2 => Prostaglandin F2alpha. Prostaglandin F2alpha + NADP+ <=> Prostaglandin E2 + NADPH + H+ (R02581, EC 1.1.1.184, 1.1.1.189). Catalysed by carbonyl reductase 1: 101741955, 101745818, 101741781, 101742796.
Prostaglandin H2 <=> Prostaglandin D2 (R02266, EC 5.3.99.2). Catalysed by prostaglandin-H2 D-isomerase / glutathione transferase: GSTs1 (692631), GSTs2 (692543).
Prostaglandin H2 => Prostaglandin F2alpha. Thioredoxin + Prostaglandin H2 <=> Thioredoxin disulfide + Prostaglandin F2alpha (R09506, EC 1.11.1.20). Catalysed by prostamide/prostaglandin F2alpha synthase: 101742192.
Leukotriene A4 => Leukotriene B4. Leukotriene A4 + H2O <=> Leukotriene B4 (R03057, EC 3.3.2.6). Catalysed by leukotriene-A4 hydrolase: 732953.
Leukotriene B4 => 12-Keto-leukotriene B4. Leukotriene B4 + NAD+ <=> 12-Keto-leukotriene B4 + H+ + NADH (R03863, EC 1.3.1.48). Catalysed by prostaglandin reductase 1: 101737376, 778466, 101737085.
Leukotriene B4 => 12-Keto-leukotriene B4. Leukotriene B4 + NADP+ <=> 12-Keto-leukotriene B4 + H+ + NADPH (R03864, EC 1.3.1.48). Catalysed by prostaglandin reductase 1: 101737376, 778466, 101737085.
Leukotriene C4 => Leukotriene D4. Leukotriene C4 + H2O <=> Leukotriene D4 + L-Glutamate (R09875, EC 3.4.19.14). Catalysed by gamma-glutamyltranspeptidase / glutathione hydrolase / leukotriene-C4 hydrolase: 100862776, 101738819.
